[Bacteroides] pectinophilus ATCC 43243

Carbohydrate-active enzymes of this genome, by CAZy family (locus or protein name [GenBank protein]).
Taxonomy ID: 384638
Lineage: cellular organisms; Bacteria; Bacillati; Bacillota; Clostridia; Eubacteriales; Eubacteriales incertae sedis; [Bacteroides] pectinophilus
Glycoside Hydrolases (GH) in 22 proteins; GlycosylTransferases (GT) in 67 proteins; Polysaccharide Lyases (PL) in 8 proteins; Carbohydrate Esterases (CE) in 6 proteins; Carbohydrate-Binding Modules (CBM) in 11 proteins

GH5
  NQ488_05930 [UWN96836.1]
GH13
  NQ488_06120 [UWN96871.1]
  NQ488_06205 [UWN96888.1]
GH18
  NQ488_13105 [UWN95473.1]
GH23
  NQ488_11715 [UWN95228.1]
  NQ488_08140 [UWN94558.1]
GH25
  NQ488_07945 [UWN94521.1]
  NQ488_02025 [UWN96110.1]
  NQ488_13320 [UWN95507.1]
GH28
  NQ488_10110 [UWN94927.1]
  NQ488_11800 [UWN95243.1]
  NQ488_10165 [UWN94938.1]
GH43+CBM91
  NQ488_11810 [UWN95245.1]
  NQ488_04095 [UWN96499.1]
GH73
  NQ488_09360 [UWN94785.1]
GH77
  NQ488_12260 (MalQ) [UWN95311.1]
GH105
  NQ488_11805 [UWN95244.1]
  NQ488_09885 [UWN94889.1]
GH190
  NQ488_04980 [UWN96656.1]
GT2
  NQ488_00635 [UWN95851.1]
  NQ488_00490 [UWN95823.1]
  NQ488_08860 [UWN94694.1]
  NQ488_09040 [UWN94729.1]
  NQ488_05760 [UWN96802.1]
  NQ488_00340 [UWN97069.1]
  NQ488_08895 [UWN94700.1]
  NQ488_13790 [UWN95593.1]
  NQ488_00565 [UWN95838.1]
  NQ488_07155 [UWN94381.1]
  NQ488_00560 [UWN95837.1]
  NQ488_00825 [UWN95886.1]
  NQ488_07110 [UWN97061.1]
  NQ488_00290 [UWN95785.1]
  NQ488_10220 [UWN94948.1]
  NQ488_09050 [UWN94731.1]
  NQ488_09030 [UWN94727.1]
  NQ488_00310 [UWN95789.1]
  NQ488_00335 [UWN95794.1]
  NQ488_00500 [UWN95825.1]
  NQ488_00530 [UWN95831.1]
  NQ488_00630 [UWN95850.1]
  NQ488_00495 [UWN95824.1]
  NQ488_07105 [UWN97060.1]
  NQ488_00740 [UWN95872.1]
  NQ488_00300 [UWN95787.1]
  NQ488_13965 [UWN95628.1]
  NQ488_12970 [UWN95448.1]
  NQ488_10575 [UWN95015.1]
  NQ488_00475 [UWN95821.1]
GT2+GTnc+GTnc
  NQ488_07115 [UWN97062.1]
GT4
  NQ488_00215 [UWN95771.1]
  NQ488_00250 [UWN95777.1]
  NQ488_07150 [UWN94380.1]
  NQ488_00515 [UWN95828.1]
  NQ488_00540 [UWN95833.1]
  NQ488_00245 [UWN95776.1]
  NQ488_00240 [UWN95775.1]
  NQ488_13795 [UWN95594.1]
  NQ488_00555 [UWN95836.1]
  NQ488_00255 [UWN95778.1]
  NQ488_13810 (PelF) [UWN95597.1]
  NQ488_00550 [UWN95835.1]
  NQ488_00390 [UWN95804.1]
  NQ488_00220 [UWN95772.1]
GT5
  NQ488_07510 (GlgA) [UWN94447.1]
GT8
  NQ488_00410 [UWN95808.1]
GT23
  NQ488_00460 [UWN95818.1]
GT26
  NQ488_00365 [UWN95799.1]
GT28
  NQ488_02045 [UWN96114.1]
  NQ488_13575 [UWN95553.1]
GT32
  NQ488_09035 [UWN94728.1]
GT35
  NQ488_13925 [UWN95620.1]
  NQ488_06230 (GlgP) [UWN96893.1]
GT39
  NQ488_10090 [UWN94925.1]
GT51
  NQ488_11840 [UWN95251.1]
  NQ488_13005 [UWN95455.1]
GT119
  NQ488_07350 [UWN94417.1]
  NQ488_09170 [UWN94754.1]
  NQ488_08150 [UWN94560.1]
GT125+GT4
  NQ488_00370 [UWN95800.1]
GTnc
  NQ488_00735 [UWN95871.1]
  NQ488_12715 (PseG) [UWN95399.1]
  NQ488_00315 [UWN95790.1]
  NQ488_00690 [UWN95862.1]
PL1+CBM77
  NQ488_07095 [UWN97058.1]
  NQ488_07100 [UWN97059.1]
PL1+CBM77+PL9
  NQ488_06160 [UWN96879.1]
PL7
  NQ488_02985 [UWN96291.1]
PL9
  NQ488_00190 [UWN95766.1]
  NQ488_12040 [UWN95288.1]
PLnc
  NQ488_01665 [UWN96044.1]
CE4
  NQ488_10685 [UWN95037.1]
  NQ488_08275 [UWN94585.1]
  NQ488_05380 [UWN96728.1]
CE8
  NQ488_00100 [UWN95749.1]
  NQ488_13510 (fragment) [UWN97172.1]
CE12
  NQ488_11815 [UWN95246.1]
CBM34+GH13
  NQ488_01920 [UWN96090.1]
CBM48+GH13
  NQ488_01595 (GlgB) [UWN97077.1]
  NQ488_06320 [UWN96910.1]
CBM50
  NQ488_14075 [UWN95648.1]
  NQ488_13185 [UWN95481.1]
  NQ488_12985 [UWN95451.1]